GMP biosynthesis in Paragemmobacter aquarius

Class: Purine metabolism. Proteins placed by automatic annotation (unreviewed entries).

Sub-pathway: GMP from XMP (L-Gln route)
Step 1 of 1: GMP synthase (glutamine-hydrolyzing) (EC 6.3.5.2). Genes: guaA (HYN69_08520, A0A2S0UL61)
  XMP + L-glutamine + ATP + H2O = GMP + L-glutamate + AMP + diphosphate + 2 H(+) [RHEA:11680]
